Nicotinate and nicotinamide metabolism - Brevundimonas staleyi
KEGG pathway bsta00760
Organism: Brevundimonas staleyi (Prokaryotes > Bacteria > Alphaproteobacteria > Brevundimonas)
The steps and any description are KEGG's general ones. This genome's genes are matched to them by orthology.
Class: Metabolism > Metabolism of cofactors and vitamins

## NAD biosynthesis, aspartate => quinolinate => NAD (module M00115, complete in this genome)
1) L-Aspartate => Iminoaspartate. L-Aspartate + Oxygen <=> Iminoaspartate + Hydrogen peroxide (R00481, EC 1.4.3.16). Catalysed by L-aspartate oxidase: ACETK8_18490.
2) Iminoaspartate => Quinolinate. Quinolinate + 2 H2O + Orthophosphate <=> Iminoaspartate + Glycerone phosphate (R04292, EC 2.5.1.72). Catalysed by quinolinate synthase: nadA (ACETK8_18500).
3) Quinolinate => Nicotinate D-ribonucleotide. Nicotinate D-ribonucleotide + Diphosphate + CO2 <=> Quinolinate + 5-Phospho-alpha-D-ribose 1-diphosphate (R03348, EC 2.4.2.19). Catalysed by nicotinate-nucleotide pyrophosphorylase (carboxylating): nadC (ACETK8_18485).
4) Nicotinate D-ribonucleotide <=> Deamino-NAD+. ATP + Nicotinate D-ribonucleotide <=> Diphosphate + Deamino-NAD+ (R03005, EC 2.7.7.18). Catalysed by nicotinate-nucleotide adenylyltransferase: ACETK8_00460.
5) Deamino-NAD+ => NAD+. ATP + Deamino-NAD+ + L-Glutamine + H2O <=> AMP + Diphosphate + NAD+ + L-Glutamate (R00257, EC 6.3.5.1). Catalysed by NAD+ synthase (glutamine-hydrolysing): ACETK8_02640.

## Further reactions
- Succinate semialdehyde => Succinate. Succinate semialdehyde + NAD+ + H2O <=> Succinate + NADH + H+ (R00713, EC 1.2.1.16). Catalysed by succinate-semialdehyde dehydrogenase / glutarate-semialdehyde dehydrogenase: ACETK8_00425.
- Succinate semialdehyde => Succinate. Succinate semialdehyde + NADP+ + H2O <=> Succinate + NADPH + H+ (R00714, EC 1.2.1.16, 1.2.1.79). Catalysed by succinate-semialdehyde dehydrogenase / glutarate-semialdehyde dehydrogenase: ACETK8_00425.
- Nicotinate D-ribonucleotide => Nicotinate D-ribonucleoside. Nicotinate D-ribonucleotide + H2O <=> Nicotinate D-ribonucleoside + Orthophosphate (R03346, EC 3.1.3.5). Catalysed by 5'/3'-nucleotidase: surE (ACETK8_12765).
- Deamino-NAD+ => Nicotinate D-ribonucleotide. Deamino-NAD+ + H2O <=> AMP + Nicotinate D-ribonucleotide (R03004, EC 3.6.1.22, 3.6.1.9). Catalysed by NAD+ diphosphatase: nudC (ACETK8_03585); nucleoside triphosphate diphosphatase: mazG (ACETK8_11315).
- NAD+ => Nicotinamide D-ribonucleotide. NAD+ + H2O <=> AMP + Nicotinamide D-ribonucleotide (R00103, EC 3.6.1.22, 3.6.1.9). Catalysed by NAD+ diphosphatase: nudC; nucleoside triphosphate diphosphatase: mazG.
- Nicotinamide D-ribonucleotide <=> NAD+. ATP + Nicotinamide D-ribonucleotide <=> Diphosphate + NAD+ (R00137, EC 2.7.7.18). Catalysed by nicotinate-nucleotide adenylyltransferase: ACETK8_00460.
- NAD+ => NADP+. ATP + NAD+ <=> ADP + NADP+ (R00104, EC 2.7.1.23). Catalysed by NAD+ kinase: ACETK8_12840.
- NAD+ => Nicotinamide. NAD+ + Histone N6-acetyl-L-lysine + H2O <=> Nicotinamide + Histone-L-lysine + O-Acetyl-ADP-ribose + H+ (R10633, EC 2.3.1.286). Catalysed by NAD-dependent protein deacetylase/lipoamidase: ACETK8_18040.
- NAD+ => Nicotinamide. NAD+ + Protein N6-acetyl-L-lysine + H2O <=> Nicotinamide + Protein lysine + O-Acetyl-ADP-ribose + H+ (R10634, EC 2.3.1.286). Catalysed by NAD-dependent protein deacetylase/lipoamidase: ACETK8_18040.
- NAD+ <=> NADP+. NADPH + NAD+ + H+ <=> NADP+ + NADH + H+ (R13176, EC 7.1.1.1). Catalysed by proton-translocating NAD(P)+ transhydrogenase subunit alpha: ACETK8_17585, ACETK8_17595; proton-translocating NAD(P)+ transhydrogenase subunit beta: ACETK8_17570.
- Nicotinamide D-ribonucleotide => Nicotinate D-ribonucleotide. Nicotinamide D-ribonucleotide + H2O <=> Nicotinate D-ribonucleotide + Ammonia (R02322, EC 3.5.1.42). Catalysed by nicotinamide-nucleotide amidase: ACETK8_11245.
- Nicotinamide D-ribonucleotide => Nicotinamide-beta-riboside. Nicotinamide D-ribonucleotide + H2O <=> Nicotinamide-beta-riboside + Orthophosphate (R02323, EC 3.1.3.5). Catalysed by 5'/3'-nucleotidase: surE.

## Modules complete in this genome
- NAD biosynthesis, aspartate => quinolinate => NAD (M00115)
